Betaine biosynthesis via choline pathway in Arachis duranensis

Class: Amine and polyamine biosynthesis. Proteins placed by automatic annotation (unreviewed entries).

Sub-pathway: betaine aldehyde from choline (monooxygenase route)
Step 1 of 1: choline monooxygenase (EC 1.14.15.7). Genes: LOC107496483 (A0A6P4DSC3)
  choline + 2 reduced [2Fe-2S]-[ferredoxin] + O2 + 2 H(+) = betaine aldehyde hydrate + 2 oxidized [2Fe-2S]-[ferredoxin] + H2O [RHEA:17769]
